One subsystem of EMBL GEMs Stenotrophomonas daejeonensis JCM 16244, a genome-scale metabolic model of Stenotrophomonas daejeonensis JCM 16244: 21 reactions and 15 genes.
The model file names no subsystems; reactions are grouped by the subsystem or pathway that their identifiers have in BiGG, VMH, KEGG or MetaCyc, so a group may be only a fragment of its pathway.

1. 3-deoxy -D-manno-octulosonic -acid 8-phosphate synthase, EC 2.5.1.55
   D-Arabinose 5-phosphate + H2O + Phosphoenolpyruvate -> 3-Deoxy-D-manno-octulosonate 8-phosphate + Phosphate  (cytosol)
   Genes: WP_057641432.1

2. 3-deoxy-manno-octulosonate-8-phosphatase, EC 3.1.3.45
   H2O + 3-Deoxy-D-manno-octulosonate 8-phosphate -> 3-Deoxy-D-manno-2-octulosonate + Phosphate  (cytosol)
   Genes: WP_057639390.1

3. 3-deoxy-manno-octulosonate cytidylyltransferase, EC 2.7.7.38
   CTP + 3-Deoxy-D-manno-2-octulosonate -> CMP-3-deoxy-D-manno-octulosonate + Diphosphate  (cytosol)
   Genes: WP_057641662.1

4. 3-deoxy-D-manno-octulosonic acid transferase, EC 2.4.99.12
   CMP-3-deoxy-D-manno-octulosonate + 2,3,2'3'-Tetrakis(beta-hydroxymyristoyl)-D-glucosaminyl-1,6-beta-D-glucosamine 1,4'-bisphosphate -> CMP + H+ + KDO-lipid IV(A)  (cytosol)
   Genes: WP_057641928.1

5. 3-deoxy-D-manno-octulosonic acid transferase, EC 2.4.99.13
   CMP-3-deoxy-D-manno-octulosonate + KDO-lipid IV(A) -> CMP + H+ + KDO(2)-lipid IV(A)  (cytosol)
   Genes: WP_057641928.1

6. Endotoxin Synthesis (lauroyl transferase), EC 2.3.1.241
   Dodecanoyl-ACP (n-C12:0ACP) + KDO(2)-lipid IV(A) -> Acyl carrier protein + KDO(2)-lipid IV(A) with laurate  (cytosol)
   Genes: WP_057641929.1

7. UDP-N-acetylglucosamine acyltransferase, EC 2.3.1.129
   (R)-3-Hydroxytetradecanoyl-[acyl-carrier protein] + UDP-N-acetyl-D-glucosamine <-> Acyl carrier protein + UDP-3-O-(3-hydroxytetradecanoyl)-N-acetylglucosamine  (cytosol)
   Genes: WP_057640040.1 or (WP_005415509.1 and WP_057640040.1)

8. UDP-3-O-acetylglucosamine deacetylase, EC 3.5.1.108
   H2O + UDP-3-O-(3-hydroxytetradecanoyl)-N-acetylglucosamine -> Acetate + UDP-3-O-(3-hydroxytetradecanoyl)-D-glucosamine  (cytosol)
   Genes: WP_057640656.1

9. UDP-3-O-(3-hydroxymyristoyl)glucosamine acyltransferase, EC 2.3.1.191
   (R)-3-Hydroxytetradecanoyl-[acyl-carrier protein] + UDP-3-O-(3-hydroxytetradecanoyl)-D-glucosamine -> Acyl carrier protein + H+ + UDP-2,3-bis(3-hydroxytetradecanoyl)glucosamine  (cytosol)
   Genes: WP_057640038.1

10. Lipid A disaccaride synthase, EC 2.4.1.182
   2,3-Bis(3-hydroxytetradecanoyl)-beta-D-glucosaminyl 1-phosphate + UDP-2,3-bis(3-hydroxytetradecanoyl)glucosamine -> H+ + Lipid A Disaccharide + UDP  (cytosol)
   Genes: WP_083490058.1

11. Tetraacyldisaccharide 4'kinase, EC 2.7.1.130
   ATP + Lipid A Disaccharide -> ADP + H+ + 2,3,2'3'-Tetrakis(beta-hydroxymyristoyl)-D-glucosaminyl-1,6-beta-D-glucosamine 1,4'-bisphosphate  (cytosol)
   Genes: WP_057640751.1

12. UDP-sugar hydrolase, EC 3.6.1.54
   H2O + UDP-2,3-bis(3-hydroxytetradecanoyl)glucosamine -> 2 H+ + 2,3-Bis(3-hydroxytetradecanoyl)-beta-D-glucosaminyl 1-phosphate + UMP  (cytosol)
   Genes: WP_057641970.1

13. Endotoxin Synthesis (myristoyl transferase), EC 2.3.1.243
   KDO(2)-lipid IV(A) with laurate + Myristoyl-ACP (n-C14:0ACP) -> Acyl carrier protein + KDO(2)-lipid (A)  (cytosol)

14. Lipid A transport via ABC system (periplasm)
   ATP [cytosol] + H2O [cytosol] + KDO(2)-lipid (A) [cytosol] -> ADP [cytosol] + H+ [cytosol] + Phosphate [cytosol] + KDO(2)-lipid (A) [periplasm]
   Genes: WP_057639699.1 or WP_057640749.1

15. Phosphoethanolamine transferase (c-C16:1)
   KDO(2)-lipid (A) + Phosphatidylethanolamine (dihexadec-9enoyl, n-C16:1) -> 1,2-Diacyl-sn-glycerol (dihexadec-9-enoyl, n-C16:1) + Phosphoethanolamine KDO(2)-lipid (A)  (periplasm)
   Genes: WP_083490025.1

16. Phosphoethanolamine lipid A transport via vector (periplasm to extracellular)
   Phosphoethanolamine KDO(2)-lipid (A) [periplasm] -> Phosphoethanolamine KDO(2)-lipid (A) [extracellular space]

17. Phosphoethanolamine transferase (c-C16:1)
   KDO(2)-lipid (A) + Phosphatidylethanolamine (dioctadec-11-enoyl, n-C18:1) -> 1,2-Diacyl-sn-glycerol (dioctadec-11-enoyl, n-C18:1) + Phosphoethanolamine KDO(2)-lipid (A)  (periplasm)
   Genes: WP_083490025.1

18. Endotoxin Synthesis (palmitoleoyl ACP)
   Cis-hexadec-9-enoyl-[acyl-carrier protein] (n-C16:1) + KDO(2)-lipid IV(A) -> Acyl carrier protein + KDO(2)-lipid IV(A) with palmitoleoyl  (cytosol)
   Genes: WP_057641929.1

19. Endotoxin Synthesis (myristoyl transferase)
   KDO(2)-lipid IV(A) with palmitoleoyl + Myristoyl-ACP (n-C14:0ACP) -> Acyl carrier protein + Cold adapted KDO(2)-lipid (A)  (cytosol)

20. Lipid (cold) A transport via ABC system (periplasm)
   ATP [cytosol] + H2O [cytosol] + Cold adapted KDO(2)-lipid (A) [cytosol] -> ADP [cytosol] + H+ [cytosol] + Phosphate [cytosol] + Cold adapted KDO(2)-lipid (A) [periplasm]
   Genes: WP_057640749.1

21. Cold lipid A transport via ABC system (periplasm to extracellular)
   ATP [cytosol] + H2O [cytosol] + Cold adapted KDO(2)-lipid (A) [periplasm] -> ADP [cytosol] + H+ [cytosol] + Phosphate [cytosol] + Cold adapted KDO(2)-lipid (A) [extracellular space]

Genes: WP_057641929.1, WP_057641662.1, WP_057639390.1, WP_057641432.1, WP_057639699.1, WP_057640749.1, WP_083490058.1, WP_057641928.1, WP_083490025.1, WP_057640751.1, WP_057640038.1, WP_057640040.1, WP_005415509.1, WP_057640656.1, WP_057641970.1

Subsystem: Lipopolysaccharide Biosynthesis / Recycling